One subsystem of AGORA2 Hydrotalea flava isolate 2, a genome-scale metabolic model of Hydrotalea flava isolate 2, version 2.01: 5 reactions and 1 gene.
Reactions are grouped by the subsystem they have in other AGORA2 strains.

reaction | equation | compartment | EC | gene rule | PMID
b-galactosidase | H2O + Lactose => D-Galactose + D-glucose | cytoplasm | 3.2.1.23 | BC379_RS06780 | -
Galactokinase | ATP + D-Galactose => ADP + D-galactopyranose 1-phosphate + H+ | cytoplasm | 2.7.1.6 | - | -
UDPglucose-Hexose-1-Phosphate Uridylyltransferase | D-galactopyranose 1-phosphate + UDPglucose <=> D-Glucose 1-phosphate + UDP-D-galactose(2-) | cytoplasm | 2.7.7.12 | - | -
UTP-Glucose-1-Phosphate Uridylyltransferase | D-Glucose 1-phosphate + H+ + UTP <=> Diphosphate + UDPglucose | cytoplasm | 2.7.7.9 | - | -
UDPglucose 4-Epimerase | UDPglucose <=> UDP-D-galactose(2-) | cytoplasm | 5.1.3.2 | - | -

Subsystem: Galactose metabolism